C4 acid pathway in Hevea brasiliensis

Class: Photosynthesis. Proteins placed by automatic annotation (unreviewed entries).

Member: pectinesterase (EC 3.1.1.11). Genes: GH714_018055 (A0A6A6LHL1)
  [(1->4)-alpha-D-galacturonosyl methyl ester](n) + n H2O = [(1->4)-alpha-D-galacturonosyl](n) + n methanol + n H(+) [RHEA:22380]
Other members. Genes: GH714_023905 (A0A6A6KD70), GH714_024367 (A0A6A6M2J9), GH714_036590 (A0A6A6NEV6)
